EMBL GEMs Helicobacter muridarum ST1: Nucleotide Salvage Pathway
Organism: Helicobacter muridarum ST1
42 reactions and 14 genes.
The model file names no subsystems; reactions are grouped by the subsystem or pathway that their identifiers have in BiGG, VMH, KEGG or MetaCyc, so a group may be only a fragment of its pathway.

- AMP + ATP <-> 2 ADP in the cytosol. Adenylate kinase (EC 2.7.4.3), encoded by WP_034558328.1.
- Adenine + 5-Phospho-alpha-D-ribose 1-diphosphate -> AMP + Diphosphate in the cytosol. Adenine phosphoribosyltransferase (EC 2.4.2.8), encoded by WP_034557419.1.
- 2 ATP + H+ -> P1,P4-Bis(5'-adenosyl) tetraphosphate + Diphosphate in the cytosol. Ap4A synthetase (EC 2.7.7), encoded by WP_034559032.1.
- P1,P4-Bis(5'-adenosyl) tetraphosphate + H2O -> 2 ADP + 2 H+ in the cytosol. Ap4A hydrolase (EC 3.6.1.41), no gene assigned.
- ATP + H+ + H2O -> ITP + Ammonium in the cytosol. ATP amine hydrolysis (spontaneous) (EC 3.5.4.18), spontaneous (no gene).
- H2O + ITP -> H+ + IMP + Diphosphate in the cytosol. Nucleoside triphosphate pyrophosphorylase (itp) (EC 3.6.1.8), encoded by WP_034557751.1.
- ATP + DAMP <-> ADP + DADP in the cytosol. Deoxyadenylate kinase (EC 2.7.4.3), encoded by WP_034558328.1.
- ATP + DADP <-> ADP + DATP in the cytosol. Nucleoside-diphosphate kinase (ATP:dADP) (EC 2.7.4.6), encoded by WP_034558049.1.
- DATP + H+ + H2O -> DITP + Ammonium in the cytosol. DATP amine hydrolysis (spontaneous), spontaneous (no gene).
- DITP + H2O -> DIMP + H+ + Diphosphate in the cytosol. Nucleoside triphosphate pyrophosphorylase (ditp) (EC 3.6.1.66), encoded by WP_034557751.1.
- DIMP + H2O -> Deoxyinosine + Phosphate in the cytosol. 5'-nucleotidase (dIMP), encoded by WP_034557867.1.
- Deoxyinosine + Phosphate <-> 2-Deoxy-D-ribose 1-phosphate + Hypoxanthine in the cytosol. Purine-nucleoside phosphorylase (Deoxyinosine) (EC 2.4.2.4), no gene assigned.
- Deoxyuridine + Phosphate <-> 2-Deoxy-D-ribose 1-phosphate + Uracil in the cytosol. Deoxyuridine phosphorylase (EC 2.4.2.4), no gene assigned.
- Deoxyguanosine + Phosphate <-> 2-Deoxy-D-ribose 1-phosphate + Guanine in the cytosol. Purine-nucleoside phosphorylase (Deoxyguanosine) (EC 2.4.2.4), no gene assigned.
- ATP + DGMP <-> ADP + DGDP in the cytosol. Deoxyguanylate kinase (dGMP:ATP) (EC 2.7.4.8), encoded by WP_052089814.1.
- ATP + DGDP <-> ADP + DGTP in the cytosol. Nucleoside-diphosphate kinase (ATP:dGDP) (EC 2.7.4.6), encoded by WP_034558049.1.
- ATP + GMP <-> ADP + GDP in the cytosol. Guanylate kinase (GMP:ATP) (EC 2.7.4.8), encoded by WP_052089814.1.
- GTP + H+ + H2O -> Ammonium + XTP in the cytosol. GTP amine hydrolysis (spontaneous), spontaneous (no gene).
- H2O + XTP -> H+ + Diphosphate + Xanthosine 5'-phosphate in the cytosol. Nucleoside triphosphate pyrophosphorylase (xtp) (EC 3.6.1.66), encoded by WP_034557751.1.
- ATP + GDP <-> ADP + GTP in the cytosol. Nucleoside-diphosphate kinase (ATP:GDP) (EC 2.7.4.6), encoded by WP_034558049.1.
- ATP + UDP <-> ADP + UTP in the cytosol. Nucleoside-diphosphate kinase (ATP:UDP) (EC 2.7.4.6), encoded by WP_034558049.1.
- ATP + CDP <-> ADP + CTP in the cytosol. Nucleoside-diphosphate kinase (ATP:CDP) (EC 2.7.4.6), encoded by WP_034558049.1.
- ATP + H+ + Nicotinate D-ribonucleotide <-> Deamino-NAD+ + Diphosphate in the cytosol. Nicotinate-nucleotide adenylyltransferase (EC 2.7.7.18), encoded by WP_034559236.1.
- DCMP + H2O -> Deoxycytidine + Phosphate in the cytosol. 5'-nucleotidase (dCMP) (EC 3.1.3.89), encoded by WP_034557867.1.
- DAMP + H2O -> Deoxyadenosine + Phosphate in the cytosol. 5'-nucleotidase (dAMP) (EC 3.1.3.89), encoded by WP_034557867.1.
- DGMP + H2O -> Deoxyguanosine + Phosphate in the cytosol. 5'-nucleotidase (dGMP) (EC 3.1.3.89), encoded by WP_034557867.1.
- ADP + Reduced thioredoxin -> DADP + H2O + Oxidized thioredoxin in the cytosol. Ribonucleoside-diphosphate reductase (ADP) (EC 1.17.4.1), encoded by WP_034558877.1 and WP_081955548.1.
- GDP + Reduced thioredoxin -> DGDP + H2O + Oxidized thioredoxin in the cytosol. Ribonucleoside-diphosphate reductase (GDP) (EC 1.17.4.1), encoded by WP_034558877.1 and WP_081955548.1.
- CDP + Reduced thioredoxin -> DCDP + H2O + Oxidized thioredoxin in the cytosol. Ribonucleoside-diphosphate reductase (CDP) (EC 1.17.4.1), encoded by WP_034558877.1 and WP_081955548.1.
- ATP + DCDP <-> ADP + DCTP in the cytosol. Nucleoside-diphosphate kinase (ATP:dCDP) (EC 2.7.4.6), encoded by WP_034558049.1.
- DCTP + H+ + H2O -> DUTP + Ammonium in the cytosol. DCTP deaminase (EC 3.5.4.13), encoded by WP_034556659.1.
- DUTP + H2O -> DUMP + H+ + Diphosphate in the cytosol. DUTP diphosphatase (EC 3.6.1.23), encoded by WP_034559587.1.
- DUMP + H2O -> Deoxyuridine + Phosphate in the cytosol. 5'-nucleotidase (dUMP) (EC 3.1.3.89), encoded by WP_034557867.1.
- ATP + Deoxyuridine -> ADP + DUMP + H+ in the cytosol. Deoxyuridine kinase (ATP:Deoxyuridine) (EC 2.7.1.21), no gene assigned.
- ATP + DUMP <-> ADP + DUDP in the cytosol. Uridylate kinase (dUMP) (EC 2.7.4.9), encoded by WP_034557102.1.
- ATP + DUDP <-> ADP + DUTP in the cytosol. Nucleoside-diphosphate kinase (ATP:dUDP) (EC 2.7.4.6), encoded by WP_034558049.1.
- Reduced thioredoxin + UDP -> DUDP + H2O + Oxidized thioredoxin in the cytosol. Ribonucleoside-diphosphate reductase (UDP) (EC 1.17.4.1), encoded by WP_034558877.1 and WP_081955548.1.
- ATP + UMP <-> ADP + UDP in the cytosol. UMP kinase (EC 2.7.4.4), encoded by WP_034558659.1.
- ATP + DTMP <-> ADP + DTDP in the cytosol. DTMP kinase (EC 2.7.4.9), encoded by WP_034557102.1.
- ATP + DTDP <-> ADP + DTTP in the cytosol. Nucleoside-diphosphate kinase (ATP:dTDP) (EC 2.7.4.6), encoded by WP_034558049.1.
- DTMP + H2O -> Phosphate + Thymidine in the cytosol. 5'-nucleotidase (dTMP) (EC 3.1.3.89), encoded by WP_034557867.1.
- ATP + Thymidine -> ADP + DTMP + H+ in the cytosol. Thymidine kinase (ATP:thymidine) (EC 2.7.1.21), encoded by WP_034557102.1.